Sulfur relay system - Marasmius oreades (fairy-ring mushroom)
KEGG pathway more04122
Organism: Marasmius oreades (fairy-ring mushroom) (Eukaryotes > Fungi > Basidiomycetes > Agaricomycetes)
The steps and any description are KEGG's general ones. This genome's genes are matched to them by orthology.
Class: Genetic Information Processing > Folding, sorting and degradation

## Interactions and regulation (reference wiring, genes placed by orthology)
* E1B28_009199 activates E1B28_001307/E1B28_013475.
* E1B28_001307/E1B28_013475 activates E1B28_011314.
* NCS6 activates E1B28_011222.
* E1B28_009199 activates E1B28_011314.
* URM1 activates E1B28_011314 and E1B28_002499.

## Genes
* E1B28_009199 (66078275): uncharacterized protein [K04487; EC 2.8.1.7]
* E1B28_001307 (66070383): uncharacterized protein [K01011; EC 2.8.1.1, 2.8.1.2]
* E1B28_013475 (66082550): uncharacterized protein [K01011; EC 2.8.1.1, 2.8.1.2]
* URM1 (66075377): Ubiquitin- modifier 1 [K12161]
* E1B28_011314 (66080389): uncharacterized protein [K11996; EC 2.7.7.80, 2.8.1.11]
* NCS6 (66072963): nucleotidyltransferase [K14168; EC 2.7.7.-]
* E1B28_011222 (66080297): uncharacterized protein [K14169]
* E1B28_002499 (66071575): uncharacterized protein [K14171; EC 1.11.1.24]
